Exchange and demand reactions in unclassified Lachnospiraceae (metagenomic species pangenome msp_0816c)
Subsystem of Gut microbiome atlas model msp_0816c, a genome-scale metabolic model of unclassified Lachnospiraceae (metagenomic species pangenome msp_0816c). It holds 136 reactions.

Boundary reactions, boundary, both ways: Cl-; Cu2+; Mg; Ca2+; H2O; H2; Fe2+; fe3; L-Alanine; L-Arginine; L-Asparagine; L-Aspartate; L-Cysteine; L-Glutamate; L-Glutamine; L-Histidine; L-Isoleucine; L-Leucine; L-Lysine; L-Methionine; L-Phenylalanine; L-Threonine; L-Tryptophan; L-Tyrosine; L-Valine; Glycine; L-Proline; Mn2+; Co2+; Folate; H+; Zn2+; L-Serine.

Boundary reactions, boundary, enters the system: Sulfate; Phosphate; D-Glucose; Adenosine; AMP; Deoxyadenosine; Deoxycytidine; D-Ribose; Heme; HYXN; Inosine; LACT; L-Arabinose; Maltose; Niacin; Pyridoxal; Riboflavin; Sucrose; Uracil; Uridine; D-Arabinose; PAN; D-Fructose; D-Mannose; L-Rhamnose; beta D-Galactose; Starch; Melibiose.

Boundary reactions, boundary, closed by default: NH3; Nitrite; O2; Amylotriose; BIOT; Cytidine; Cytosine; D-Alanine; Deoxyguanosine; Deoxyinosine; Deoxyuridine; D-Serine; Glycerol; GSH; Guanine; Homocysteine; L-Inositol; Ornithine; PPi; XAN; 5'-Deoxyadenosine; Calomide; Cbl; Citrate; Cys-Gly; Glycolaldehyde; Maltohexaose; Methanol; N-Acetyl-D-glucosamine; PM; Putrescine; Sorbitol; Spermidine; Taurine; Thiamin; Tryptamine; Tyramine; Oxidized glutathione; Adenine; Nicotinamide; 4-Hydroxybenzoate; D-Glutamate; N-Acetyl-D-mannosamine; Siroheme; Menaquinone 7; 2-Demethylmenaquinone 8; Menaquinone 8; Ubiquinone-8; ABEE; Neu5Ac; Nicotinamide ribonucleotide; 1,2-Diacyl-sn-glycerol dioctadecanoyl; L-Fucose; Arabinan; Amylose; Melitose; H2O2; NO; Sulfite.

Boundary reactions, boundary, leaves the system: Biomass; Butyrate; D-Lactate; Ethanol; Formate; Propionate; CO2; Acetate; Succinate; H2S; Acetaldehyde; Choline; Acetoacetate; Formaldehyde; Fumarate; Isovaleric acid.